Target: SMURF2
Organism: Homo sapiens
Evidence: text mining, prediction, high-throughput screens or automatic expansion of pathway diagrams; not curated as such by hand
Identifier: Q9HAU4
Protein name: E3 ubiquitin-protein ligase SMURF2

Text-mined or predicted regulation:
1. MAPK7 (Mitogen-activated protein kinase 7) acts on SMURF2 [REACH, Sparser; PMID 29986870, 35017630]
2. E2F4 (Transcription factor E2F4) regulates transcription of SMURF2 [HTRIdb, PAZAR, DoRothEA confidence D; PMID 17531812]
3. ESR1 (Estrogen receptor) induces transcription of SMURF2 [ExTRI, PAZAR, DoRothEA confidence D; PMID 24485087]
4. KLF5 (Krueppel-like factor 5) induces transcription of SMURF2 [ExTRI; PMID 21953463]
5. SMAD7 (SMAD family member 7) induces transcription of SMURF2 [ExTRI; PMID 15862290]
6. Transcription factors without a cited paper, each regulates transcription of SMURF2: CEBPA, CTCF, E2F1, EGR1, ETS1, FOS, FOXA1, GATA2, GATA3, HNF4A, MITF, PRDM14, RUNX1, SPI1, STAT1, TFAP2C, TP53 [PAZAR, DoRothEA confidence D]; E2F7, FOSL1, HES1, HOXA9, NCOA1, NCOA2, NCOA3, RUNX2, SMAD3, TEAD1, TEAD4, ZZZ3 [ReMap, DoRothEA confidence D]; TCF4 [ENCODE-proximal]
7. Phosphorylation at Thr249 by MAPK7 [REACH, Sparser; PMID 29986870, 35017630]